Organism: Polarella glacialis. Proteins placed by automatic annotation (unreviewed entries).

Sub-pathway: L-homoserine from L-aspartate
Step 1 of 3: aspartate kinase (EC 2.7.2.4); homoserine dehydrogenase (EC 1.1.1.3). Genes: PGLA1383_LOCUS2423 (A0A813DAG0)
  L-aspartate + ATP = 4-phospho-L-aspartate + ADP [RHEA:23776]
  L-homoserine + NADP(+) = L-aspartate 4-semialdehyde + NADPH + H(+) [RHEA:15761]
Step 2 of 3: aspartate-semialdehyde dehydrogenase (EC 1.2.1.11). Genes: PGLA1383_LOCUS49558 (A0A813HI78)
  L-aspartate 4-semialdehyde + phosphate + NADP(+) = 4-phospho-L-aspartate + NADPH + H(+) [RHEA:24284]
Step 3 of 3: homoserine dehydrogenase (EC 1.1.1.3). Genes: PGLA1383_LOCUS30600 (A0A813FK27)
  L-homoserine + NADP(+) = L-aspartate 4-semialdehyde + NADPH + H(+) [RHEA:15761]

Sub-pathway: L-methionine from L-homocysteine (MetH route)
Step 1 of 1: methionine synthase (EC 2.1.1.13). Genes: PGLA1383_LOCUS167 (A0A813D0W9), PGLA1383_LOCUS21843 (A0A813EX77)
  (6S)-5-methyl-5,6,7,8-tetrahydrofolate + L-homocysteine = (6S)-5,6,7,8-tetrahydrofolate + L-methionine [RHEA:11172]

Not placed at a step:
Other members. Genes: PGLA1383_LOCUS11489 (A0A813E4M3), PGLA1383_LOCUS14910 (A0A813E5U3), PGLA1383_LOCUS15143 (A0A813E6I3), PGLA1383_LOCUS14913 (A0A813EFM0), PGLA1383_LOCUS23327 (A0A813F488), PGLA1383_LOCUS29885 (A0A813FJE2), PGLA1383_LOCUS29886 (A0A813FNX5), PGLA1383_LOCUS40716 (A0A813GL88), PGLA1383_LOCUS41977 (A0A813GQI8)

Pathway: L-methionine biosynthesis via de novo pathway (amino-acid biosynthesis) in Polarella glacialis.
